# Alanine, aspartate and glutamate metabolism - Oerskovia sp. KBS0722
KEGG pathway oek00250
Organism: Oerskovia sp. KBS0722 (Prokaryotes > Bacteria > Actinomycetota > Oerskovia)
Genes are placed on KEGG's reference pathway by orthology. The organism may not use every step.
Class: Metabolism > Amino acid metabolism

## GABA (gamma-Aminobutyrate) shunt (module M00027, partly present)
Step 1: L-Glutamate => 4-Aminobutanoate. L-Glutamate <=> 4-Aminobutanoate + CO2 (R00261, EC 4.1.1.15). Catalysed by glutamate decarboxylase: FFI11_002505.
Step 2: 4-Aminobutanoate <=> Succinate semialdehyde. Reaction R01648 or R10178. No gene is listed for this step.
Step 3: Succinate semialdehyde => Succinate. Succinate semialdehyde + NAD+ + H2O <=> Succinate + NADH + H+ (R00713, EC 1.2.1.16). Catalysed by succinate-semialdehyde dehydrogenase / glutarate-semialdehyde dehydrogenase: FFI11_008925, FFI11_011370. Alternatively: Succinate semialdehyde + NADP+ + H2O <=> Succinate + NADPH + H+ (R00714, EC 1.2.1.16, 1.2.1.79). Catalysed by succinate-semialdehyde dehydrogenase / glutarate-semialdehyde dehydrogenase: FFI11_008925, FFI11_011370.

## Further reactions
L-Glutamate <=> Ammonia + 2-Oxoglutarate. L-Glutamate + NAD+ + H2O <=> 2-Oxoglutarate + Ammonia + NADH + H+ (R00243, EC 1.4.1.3). Catalysed by glutamate dehydrogenase (NAD(P)+): FFI11_018315.
L-Glutamate <=> Ammonia + 2-Oxoglutarate. L-Glutamate + NADP+ + H2O <=> 2-Oxoglutarate + Ammonia + NADPH + H+ (R00248, EC 1.4.1.13, 1.4.1.3, 1.4.1.4). Catalysed by glutamate dehydrogenase (NAD(P)+): FFI11_018315; glutamate dehydrogenase (NADP+): FFI11_006170; glutamate synthase (NADPH) large chain: gltB (FFI11_012790); glutamate synthase (NADPH) small chain: FFI11_012795.
L-Glutamine + 2-Oxoglutarate => L-Glutamate. 2 L-Glutamate + NADP+ <=> L-Glutamine + 2-Oxoglutarate + NADPH + H+ (R00114, EC 1.4.1.13). Catalysed by glutamate synthase (NADPH) large chain: gltB; glutamate synthase (NADPH) small chain: FFI11_012795.
L-Glutamate => L-Glutamine. ATP + L-Glutamate + Ammonia <=> ADP + Orthophosphate + L-Glutamine (R00253, EC 6.3.1.2). Catalysed by glutamine synthetase: glnA (FFI11_014965), FFI11_015235.
L-Glutamine => Ammonia + L-Glutamate. L-Glutamine + H2O <=> L-Glutamate + Ammonia (R00256, EC 3.5.1.2, 6.3.5.5). Catalysed by glutaminase: glsA (FFI11_003480), glsA (FFI11_009940); carbamoyl-phosphate synthase large subunit: carB (FFI11_013820); carbamoyl-phosphate synthase small subunit: carA (FFI11_013825); phosphoribosylformylglycinamidine synthase subunit PurQ / glutaminase: purQ (FFI11_005915).
L-Glutamine => Carbamoyl phosphate. 2 ATP + L-Glutamine + HCO3- + H2O <=> 2 ADP + Orthophosphate + L-Glutamate + Carbamoyl phosphate (R00575, EC 6.3.5.5). Catalysed by carbamoyl-phosphate synthase large subunit: carB; carbamoyl-phosphate synthase small subunit: carA.
L-Glutamine => D-Glucosamine 6-phosphate. L-Glutamine + D-Fructose 6-phosphate <=> L-Glutamate + D-Glucosamine 6-phosphate (R00768, EC 2.6.1.16). Catalysed by glutamine---fructose-6-phosphate transaminase (isomerizing): glmS (FFI11_008795).
L-Glutamine => 5-Phosphoribosylamine. 5-Phosphoribosylamine + Diphosphate + L-Glutamate <=> L-Glutamine + 5-Phospho-alpha-D-ribose 1-diphosphate + H2O (R01072, EC 2.4.2.14). Catalysed by amidophosphoribosyltransferase: FFI11_006225.
(S)-1-Pyrroline-5-carboxylate <=> L-Glutamate. (S)-1-Pyrroline-5-carboxylate + NAD+ + 2 H2O <=> L-Glutamate + NADH + H+ (R00707, EC 1.2.1.88). Catalysed by RHH-type transcriptional regulator, proline utilization regulon repressor / proline dehydrogenase / delta 1-pyrroline-5-carboxylate dehydrogenase: FFI11_018290.
(S)-1-Pyrroline-5-carboxylate <=> L-Glutamate. (S)-1-Pyrroline-5-carboxylate + NADP+ + 2 H2O <=> L-Glutamate + NADPH + H+ (R00708, EC 1.2.1.88). Catalysed by RHH-type transcriptional regulator, proline utilization regulon repressor / proline dehydrogenase / delta 1-pyrroline-5-carboxylate dehydrogenase: FFI11_018290.
Pyruvate => L-Alanine. L-Alanine + NAD+ + H2O <=> Pyruvate + Ammonia + NADH + H+ (R00396, EC 1.4.1.1). Catalysed by alanine dehydrogenase: ald (FFI11_012600).
L-Aspartate <=> Oxaloacetate. L-Aspartate + 2-Oxoglutarate <=> Oxaloacetate + L-Glutamate (R00355, EC 2.6.1.1). Catalysed by aspartate aminotransferase: FFI11_007325.
L-Aspartate => Oxaloacetate. L-Aspartate + H2O + Oxygen <=> Oxaloacetate + Ammonia + Hydrogen peroxide (R00357, EC 1.4.3.16). Catalysed by L-aspartate oxidase: FFI11_000475.
L-Aspartate <=> D-Aspartate (R00491, EC 5.1.1.13). Catalysed by aspartate racemase: FFI11_014325.
L-Aspartate => N6-(1,2-Dicarboxyethyl)-AMP. GTP + IMP + L-Aspartate <=> GDP + Orthophosphate + N6-(1,2-Dicarboxyethyl)-AMP (R01135, EC 6.3.4.4). Catalysed by adenylosuccinate synthase: FFI11_005865.
N6-(1,2-Dicarboxyethyl)-AMP => Fumarate. N6-(1,2-Dicarboxyethyl)-AMP <=> Fumarate + AMP (R01083, EC 4.3.2.2). Catalysed by adenylosuccinate lyase: purB (FFI11_002120).
L-Aspartate => N-Carbamoyl-L-aspartate. Carbamoyl phosphate + L-Aspartate <=> Orthophosphate + N-Carbamoyl-L-aspartate (R01397, EC 2.1.3.2). Catalysed by aspartate carbamoyltransferase catalytic subunit: FFI11_013840.
L-Aspartate => N-(L-Arginino)succinate. ATP + L-Citrulline + L-Aspartate <=> AMP + Diphosphate + N-(L-Arginino)succinate (R01954, EC 6.3.4.5). Catalysed by argininosuccinate synthase: FFI11_011995.
N-(L-Arginino)succinate => Fumarate. N-(L-Arginino)succinate <=> Fumarate + L-Arginine (R01086, EC 4.3.2.1). Catalysed by argininosuccinate lyase: argH (FFI11_012000).
